Lysine biosynthesis - Cytobacillus spongiae
KEGG pathway cspg00300
Organism: Cytobacillus spongiae (Prokaryotes > Bacteria > Bacilli > Cytobacillus)
Projected from a reference pathway through KEGG orthologs, so not all of it need apply to this organism.
Class: Metabolism > Amino acid metabolism

Lysine biosynthesis, acetyl-DAP pathway, aspartate => lysine (module M00525, complete in this genome)
(1) L-Aspartate => 4-Phospho-L-aspartate. ATP + L-Aspartate <=> ADP + 4-Phospho-L-aspartate (R00480, EC 2.7.2.4). Catalysed by aspartate kinase: dapG (LS684_08520), LS684_15765, dapG (LS684_20545).
(2) 4-Phospho-L-aspartate => L-Aspartate 4-semialdehyde. L-Aspartate 4-semialdehyde + Orthophosphate + NADP+ <=> 4-Phospho-L-aspartate + NADPH + H+ (R02291, EC 1.2.1.11). Catalysed by aspartate-semialdehyde dehydrogenase: asd (LS684_08515), asd (LS684_20540).
(3) L-Aspartate 4-semialdehyde => (2S,4S)-4-Hydroxy-2,3,4,5-tetrahydrodipicolinate. L-Aspartate 4-semialdehyde + Pyruvate <=> (2S,4S)-4-Hydroxy-2,3,4,5-tetrahydrodipicolinate + H2O (R10147, EC 4.3.3.7). Catalysed by 4-hydroxy-tetrahydrodipicolinate synthase: dapA (LS684_08525), dapA (LS684_20550).
(4) (2S,4S)-4-Hydroxy-2,3,4,5-tetrahydrodipicolinate => 2,3,4,5-Tetrahydrodipicolinate. 2,3,4,5-Tetrahydrodipicolinate + NAD+ + H2O <=> (2S,4S)-4-Hydroxy-2,3,4,5-tetrahydrodipicolinate + NADH + H+ (R04198, EC 1.17.1.8). Catalysed by 4-hydroxy-tetrahydrodipicolinate reductase: dapB (LS684_13210). Alternatively: 2,3,4,5-Tetrahydrodipicolinate + NADP+ + H2O <=> (2S,4S)-4-Hydroxy-2,3,4,5-tetrahydrodipicolinate + NADPH + H+ (R04199, EC 1.17.1.8). Catalysed by 4-hydroxy-tetrahydrodipicolinate reductase: dapB.
(5) 2,3,4,5-Tetrahydrodipicolinate => N-Acetyl-L-2-amino-6-oxopimelate. 2,3,4,5-Tetrahydrodipicolinate + Acetyl-CoA + H2O <=> N-Acetyl-L-2-amino-6-oxopimelate + CoA (R04364, EC 2.3.1.89). Catalysed by tetrahydrodipicolinate N-acetyltransferase: dapD (LS684_07260).
(6) N-Acetyl-L-2-amino-6-oxopimelate => N6-Acetyl-LL-2,6-diaminoheptanedioate. N6-Acetyl-LL-2,6-diaminoheptanedioate + 2-Oxoglutarate <=> N-Acetyl-L-2-amino-6-oxopimelate + L-Glutamate (R04467, EC 2.6.1.-). Catalysed by aminotransferase: LS684_07125.
(7) N6-Acetyl-LL-2,6-diaminoheptanedioate <=> LL-2,6-Diaminoheptanedioate. N6-Acetyl-LL-2,6-diaminoheptanedioate + H2O <=> Acetate + LL-2,6-Diaminoheptanedioate (R02733, EC 3.5.1.47). Catalysed by N-acetyldiaminopimelate deacetylase: LS684_07265.
(8) LL-2,6-Diaminoheptanedioate <=> meso-2,6-Diaminoheptanedioate (R02735, EC 5.1.1.7). Catalysed by diaminopimelate epimerase: dapF (LS684_12090), dapF (LS684_23755).
(9) meso-2,6-Diaminoheptanedioate => L-Lysine. meso-2,6-Diaminoheptanedioate <=> L-Lysine + CO2 (R00451, EC 4.1.1.20). Catalysed by diaminopimelate decarboxylase: lysA (LS684_02785).

Lysine biosynthesis, succinyl-DAP pathway, aspartate => lysine (module M00016, partly present)
(1) L-Aspartate => 4-Phospho-L-aspartate. Reaction R00480 (dapG, LS684_15765), as in step 1 of module M00525.
(2) 4-Phospho-L-aspartate => L-Aspartate 4-semialdehyde. Reaction R02291 (asd), as in step 2 of module M00525.
(3) L-Aspartate 4-semialdehyde => (2S,4S)-4-Hydroxy-2,3,4,5-tetrahydrodipicolinate. Reaction R10147 (dapA), as in step 3 of module M00525.
(4) (2S,4S)-4-Hydroxy-2,3,4,5-tetrahydrodipicolinate => 2,3,4,5-Tetrahydrodipicolinate. Reaction R04198 (dapB), as in step 4 of module M00525. Alternatively: Reaction R04199 (dapB), as in step 4 of module M00525.
(5) 2,3,4,5-Tetrahydrodipicolinate => N-Succinyl-2-L-amino-6-oxoheptanedioate. Reaction R04365. No gene is listed for this step.
(6) N-Succinyl-2-L-amino-6-oxoheptanedioate <=> N-Succinyl-LL-2,6-diaminoheptanedioate. N-Succinyl-LL-2,6-diaminoheptanedioate + 2-Oxoglutarate <=> N-Succinyl-2-L-amino-6-oxoheptanedioate + L-Glutamate (R04475, EC 2.6.1.17). Catalysed by acetylornithine/N-succinyldiaminopimelate aminotransferase: LS684_06010.
(7) N-Succinyl-LL-2,6-diaminoheptanedioate => LL-2,6-Diaminoheptanedioate. N-Succinyl-LL-2,6-diaminoheptanedioate + H2O <=> Succinate + LL-2,6-Diaminoheptanedioate (R02734, EC 3.5.1.18). Catalysed by succinyl-diaminopimelate desuccinylase: pepV (LS684_16545).
(8) LL-2,6-Diaminoheptanedioate <=> meso-2,6-Diaminoheptanedioate. Reaction R02735 (dapF), as in step 8 of module M00525.
(9) meso-2,6-Diaminoheptanedioate => L-Lysine. Reaction R00451 (lysA), as in step 9 of module M00525.

Further reactions
* meso-2,6-Diaminoheptanedioate => UDP-N-acetylmuramoyl-L-alanyl-gamma-D-glutamyl-meso-2,6-diaminopimelate. ATP + UDP-N-acetylmuramoyl-L-alanyl-D-glutamate + meso-2,6-Diaminoheptanedioate <=> ADP + Orthophosphate + UDP-N-acetylmuramoyl-L-alanyl-gamma-D-glutamyl-meso-2,6-diaminopimelate (R02788, EC 6.3.2.13). Catalysed by UDP-N-acetylmuramoyl-L-alanyl-D-glutamate--2,6-diaminopimelate ligase: LS684_07715.
* UDP-N-acetylmuramoyl-L-alanyl-gamma-D-glutamyl-meso-2,6-diaminopimelate => UDP-N-acetylmuramoyl-L-alanyl-D-glutamyl-6-carboxy-L-lysyl-D-alanyl-D-alanine. ATP + UDP-N-acetylmuramoyl-L-alanyl-gamma-D-glutamyl-meso-2,6-diaminopimelate + D-Alanyl-D-alanine <=> ADP + Orthophosphate + UDP-N-acetylmuramoyl-L-alanyl-D-glutamyl-6-carboxy-L-lysyl-D-alanyl-D-alanine (R04617, EC 6.3.2.10). Catalysed by UDP-N-acetylmuramoyl-tripeptide--D-alanyl-D-alanine ligase: LS684_01465.
* L-Homoserine <=> L-Aspartate 4-semialdehyde. L-Homoserine + NAD+ <=> L-Aspartate 4-semialdehyde + NADH + H+ (R01773, EC 1.1.1.3). Catalysed by homoserine dehydrogenase: LS684_04525, LS684_17500.
* L-Homoserine <=> L-Aspartate 4-semialdehyde. L-Homoserine + NADP+ <=> L-Aspartate 4-semialdehyde + NADPH + H+ (R01775, EC 1.1.1.3). Catalysed by homoserine dehydrogenase: LS684_04525, LS684_17500.

Compounds on the reference map, across all species
Acetyl-CoA; 2-Oxoglutarate; L-Lysine; L-Aspartate; L-Homoserine; 2-Oxoadipate; L-Aspartate 4-semialdehyde; N6-(L-1,3-Dicarboxypropyl)-L-lysine; LL-2,6-Diaminoheptanedioate; meso-2,6-Diaminoheptanedioate; L-2-Aminoadipate; (R)-2-Hydroxybutane-1,2,4-tricarboxylate; 4-Phospho-L-aspartate; L-2-Amino-6-oxoheptanedioate; 2,3,4,5-Tetrahydrodipicolinate; (Z)-But-1-ene-1,2,4-tricarboxylate; L-2-Aminoadipate 6-semialdehyde; N6-Acetyl-LL-2,6-diaminoheptanedioate; N-Succinyl-LL-2,6-diaminoheptanedioate; N-Succinyl-2-L-amino-6-oxoheptanedioate; UDP-N-acetylmuramoyl-L-alanyl-gamma-D-glutamyl-meso-2,6-diaminopimelate; UDP-N-acetylmuramoyl-L-alanyl-D-glutamyl-6-carboxy-L-lysyl-D-alanyl-D-alanine; alpha-Aminoadipoyl-S-acyl enzyme; N-Acetyl-L-2-amino-6-oxopimelate; L-2-Aminoadipate adenylate; Homoisocitrate; L-Pyrrolysine; LysW-gamma-L-alpha-aminoadipate; LysW-gamma-L-alpha-aminoadipyl 6-phosphate; LysW-gamma-L-alpha-aminoadipate 6-semialdehyde; LysW-gamma-L-lysine; (2S,4S)-4-Hydroxy-2,3,4,5-tetrahydrodipicolinate; (2R,3R)-3-Methylornithine; (2R,3R)-3-Methylornithinyl-N6-lysine; (2R,3R)-3-Methylglutamyl-5-semialdehyde-N6-lysine

Modules complete in this genome
* Lysine biosynthesis, acetyl-DAP pathway, aspartate => lysine (M00525)

Related pathways
* Glycolysis / Gluconeogenesis; Citrate cycle (TCA cycle); Alanine, aspartate and glutamate metabolism; Glycine, serine and threonine metabolism; Lysine degradation; Peptidoglycan biosynthesis; Pyruvate metabolism
